# O-Antigen nucleotide sugar biosynthesis - Intestinibacillus sp. NTUH-41-i26
KEGG pathway int00541
Organism: Intestinibacillus sp. NTUH-41-i26 (Prokaryotes > Bacteria > Clostridia > Intestinibacillus)
Projected from a reference pathway through KEGG orthologs, so not all of it need apply to this organism.
Class: Metabolism > Glycan biosynthesis and metabolism

UDP-ManNAcA biosynthesis, UDP-GlcNAc => UDP-ManNAcA (module M01014, complete in this genome):
1) UDP-N-acetyl-alpha-D-glucosamine <=> UDP-N-acetyl-D-mannosamine (R00420, EC 5.1.3.14). Catalysed by UDP-N-acetylglucosamine 2-epimerase (non-hydrolysing): wecB (RX717_08555).
2) UDP-N-acetyl-D-mannosamine => UDP-N-acetyl-D-mannosaminouronate. UDP-N-acetyl-D-mannosamine + 2 NAD+ + H2O <=> UDP-N-acetyl-D-mannosaminouronate + 2 NADH + 2 H+ (R03317, EC 1.1.1.336). Catalysed by UDP-N-acetyl-D-mannosaminuronic acid dehydrogenase: RX717_01585.

Further reactions:
D-Glucose 1-phosphate => dTDP-glucose. dTTP + D-Glucose 1-phosphate <=> Diphosphate + dTDP-glucose (R02328, EC 2.7.7.24). Catalysed by glucose-1-phosphate thymidylyltransferase: rfbA (RX717_13160).
dTDP-4-dehydro-beta-L-rhamnose => dTDP-L-rhamnose. dTDP-L-rhamnose + NADP+ <=> dTDP-4-dehydro-beta-L-rhamnose + NADPH + H+ (R02777, EC 1.1.1.133). Catalysed by dTDP-4-dehydrorhamnose reductase: rfbD (RX717_01445).
N-Acetyl-alpha-D-glucosamine 1-phosphate => UDP-N-acetyl-alpha-D-glucosamine. UTP + N-Acetyl-alpha-D-glucosamine 1-phosphate <=> Diphosphate + UDP-N-acetyl-alpha-D-glucosamine (R00416, EC 2.7.7.23). Catalysed by bifunctional UDP-N-acetylglucosamine pyrophosphorylase / glucosamine-1-phosphate N-acetyltransferase: RX717_02520.

Other genes on the map:
galE (RX717_14115): UDP-glucose 4-epimerase GalE [K01784; EC 5.1.3.2]

Modules complete in this genome:
UDP-ManNAcA biosynthesis, UDP-GlcNAc => UDP-ManNAcA (M01014)
